# RNA polymerase - Streptococcus gallolyticus UCN34
KEGG pathway sga03020
Organism: Streptococcus gallolyticus UCN34 (Prokaryotes > Bacteria > Bacilli > Streptococcus)
Genes are placed on KEGG's reference pathway by orthology. The organism may not use every step.
Class: Genetic Information Processing > Transcription

Genes
- rpoB (GALLO_0084): RNA polymerase (beta subunit) [K03043; EC 2.7.7.6]
- rpoC (GALLO_0085): RNA polymerase (beta' subunit) [K03046; EC 2.7.7.6]
- rpoA (GALLO_0076): RNA polymerase (alpha subunit) [K03040; EC 2.7.7.6]
- rpoZ (GALLO_0489): DNA-directed RNA polymerase omega chain [K03060; EC 2.7.7.6]
- rpoE (GALLO_0252): RNA polymerase (delta subunit) [K03048]
